One subsystem of EMBL GEMs Moraxella caprae DSM 19149, a genome-scale metabolic model of Moraxella caprae DSM 19149: 33 reactions and 30 genes.
The model file names no subsystems; reactions are grouped by the subsystem or pathway that their identifiers have in BiGG, VMH, KEGG or MetaCyc, so a group may be only a fragment of its pathway.

1. 2 Phosphoglycolate transport inout via proton symport
   H+ [extracellular space] + 2-Phosphoglycolate [extracellular space] <-> 2-Phosphoglycolate [cytosol] + H+ [cytosol]

2. 5 Methylthio D ribose transport inout via proton symport
   5-Methylthio-D-ribose [extracellular space] + H+ [extracellular space] <-> 5-Methylthio-D-ribose [cytosol] + H+ [cytosol]

3. L asparagine reversible transport via proton symport
   L-Asparagine [extracellular space] + H+ [extracellular space] <-> L-Asparagine [cytosol] + H+ [cytosol]

4. L aspartate reversible transport via proton symport
   L-Aspartate [extracellular space] + H+ [extracellular space] <-> L-Aspartate [cytosol] + H+ [cytosol]
   Genes: WP_029103888.1

5. Cobalt (Co+2) transport via diffusion (extracellular to cytoplasm)
   Co2+ [cytosol] <-> Co2+ [extracellular space]
   Genes: WP_084137783.1

6. Chromate transport out via proton antiport
   H+ [extracellular space] + Chromate [cytosol] -> H+ [cytosol] + Chromate [extracellular space]

7. Copper export via ATPase, EC 3.6.3.4
   ATP [cytosol] + Cu2+ [cytosol] + H2O [cytosol] -> ADP [cytosol] + H+ [cytosol] + Phosphate [cytosol] + Cu2+ [extracellular space]
   Genes: WP_029103114.1 or WP_036387788.1

8. D-alanine transport via proton symport
   D-Alanine [extracellular space] + H+ [extracellular space] <-> D-Alanine [cytosol] + H+ [cytosol]
   Genes: WP_029102041.1 or WP_029102561.1

9. D-fructose transport via PEP:Pyr PTS
   Phosphoenolpyruvate [cytosol] + D-Fructose [extracellular space] -> D-Fructose 1-phosphate [cytosol] + Pyruvate [cytosol]
   Genes: WP_029102011.1 and WP_084137629.1

10. Fumarate reversible transport via symport
   Fumarate [extracellular space] + H+ [extracellular space] <-> Fumarate [cytosol] + H+ [cytosol]
   Genes: WP_029103488.1

11. L glutamate transport via proton symport  reversible
   L-Glutamate [extracellular space] + H+ [extracellular space] <-> L-Glutamate [cytosol] + H+ [cytosol]
   Genes: WP_029102023.1 or WP_029103888.1

12. Na+/glutamate symport
   L-Glutamate [extracellular space] + Sodium [extracellular space] -> L-Glutamate [cytosol] + Sodium [cytosol]
   Genes: WP_029102023.1

13. Glycine betaine transport via proton symport, reversible
   Glycine betaine [extracellular space] + H+ [extracellular space] <-> Glycine betaine [cytosol] + H+ [cytosol]

14. Hexadecanoate transport via proton symport
   H+ [periplasm] + Hexadecanoate (n-C16:0) [periplasm] -> H+ [cytosol] + Hexadecanoate (n-C16:0) [cytosol]
   Genes: WP_029103676.1

15. L isoleucine reversible transport via proton symport
   H+ [extracellular space] + L-Isoleucine [extracellular space] <-> H+ [cytosol] + L-Isoleucine [cytosol]
   Genes: WP_029102075.1 or (WP_029102449.1 and WP_029102450.1)

16. Inositol transport in via proton symport
   H+ [extracellular space] + Myo-Inositol [extracellular space] <-> H+ [cytosol] + Myo-Inositol [cytosol]

17. Potassium transport via uniport (facilitated diffusion)
   Potassium [extracellular space] -> Potassium [cytosol]
   Genes: WP_029103157.1

18. L leucine reversible transport via proton symport
   H+ [extracellular space] + L-Leucine [extracellular space] <-> H+ [cytosol] + L-Leucine [cytosol]
   Genes: WP_029102075.1 or (WP_029102449.1 and WP_029102450.1)

19. L malate reversible transport via proton symport
   H+ [extracellular space] + L-Malate [extracellular space] <-> H+ [cytosol] + L-Malate [cytosol]
   Genes: WP_029103488.1

20. L-methionine transport via ABC system
   ATP [cytosol] + H2O [cytosol] + L-Methionine [extracellular space] -> ADP [cytosol] + H+ [cytosol] + L-Methionine [cytosol] + Phosphate [cytosol]
   Genes: WP_029102412.1 and WP_029102413.1 and WP_029102414.1

21. Magnesium transport in/out via permease (no H+)
   Magnesium [extracellular space] -> Magnesium [cytosol]
   Genes: WP_084137783.1

22. Manganese transport in via proton symport
   H+ [extracellular space] + Mn2+ [extracellular space] -> H+ [cytosol] + Mn2+ [cytosol]
   Genes: WP_029102871.1

23. NADH: quinone oxidoreductas, NQR-type
   4 H+ [cytosol] + Sodium [cytosol] + NADH [cytosol] + Ubiquinone-8 [cytosol] -> NAD+ [cytosol] + Ubiquinol-8 [cytosol] + 3 H+ [periplasm] + Sodium [periplasm]
   Genes: WP_029103009.1 and WP_029103010.1 and WP_029103011.1 and WP_029103012.1 and WP_029103013.1 and WP_029103014.1

24. Sodium proton antiporter (H:NA is 2)
   Sodium [cytosol] + 2 H+ [extracellular space] -> 2 H+ [cytosol] + Sodium [extracellular space]
   Genes: WP_029102516.1 or WP_036388482.1

25. Nickel transport via ABC system, EC 3.6.3.24
   ATP [cytosol] + H2O [cytosol] + Nickel [extracellular space] -> ADP [cytosol] + H+ [cytosol] + Nickel [cytosol] + Phosphate [cytosol]

26. Nitrate transport in via proton symport
   Nitrate [cytosol] + H+ [extracellular space] -> H+ [cytosol] + Nitrate [extracellular space]

27. Sulfate transport in via proton symport
   H+ [extracellular space] + Sulfate [extracellular space] -> H+ [cytosol] + Sulfate [cytosol]
   Genes: WP_029104048.1 or WP_036387671.1

28. Sulfur diffusion
   Sulfur [extracellular space] <-> Sulfur [cytosol]
   Genes: none (spontaneous)

29. Sulfate transport via ABC system, EC 3.6.3.25
   ATP [cytosol] + H2O [cytosol] + Sulfate [extracellular space] -> ADP [cytosol] + H+ [cytosol] + Phosphate [cytosol] + Sulfate [cytosol]
   Genes: WP_029104048.1

30. Thymine transport inout via proton symport
   H+ [extracellular space] + Thymine [extracellular space] <-> H+ [cytosol] + Thymine [cytosol]

31. Thiosulfate transport via ABC system, EC 3.6.3.25
   ATP [cytosol] + H2O [cytosol] + Thiosulfate [extracellular space] -> ADP [cytosol] + H+ [cytosol] + Phosphate [cytosol] + Thiosulfate [cytosol]
   Genes: WP_029104048.1

32. Uracil transport in via proton symport
   H+ [extracellular space] + Uracil [extracellular space] -> H+ [cytosol] + Uracil [cytosol]
   Genes: WP_029103065.1

33. L valine reversible transport via proton symport
   H+ [extracellular space] + L-Valine [extracellular space] <-> H+ [cytosol] + L-Valine [cytosol]
   Genes: WP_029102075.1 or (WP_029102449.1 and WP_029102450.1)

Genes: WP_029103888.1, WP_084137783.1, WP_029103114.1, WP_036387788.1, WP_029102041.1, WP_029102561.1, WP_029102011.1, WP_084137629.1, WP_029103488.1, WP_029102023.1, WP_029103676.1, WP_029102075.1, WP_029102449.1, WP_029102450.1, WP_029103157.1, WP_029102412.1, WP_029102413.1, WP_029102414.1, WP_029102871.1, WP_029103009.1, WP_029103010.1, WP_029103011.1, WP_029103012.1, WP_029103013.1, WP_029103014.1, WP_029102516.1, WP_036388482.1, WP_029104048.1, WP_036387671.1, WP_029103065.1

Subsystem: Transport